Multi-process regulation > calcium-dependent signalling > calcium sensor (CaM)
Allium sativum, MapMan bin assignment (PLAZA 5.0)

Identifier: 27.7.1
Parent bin: Multi-process regulation > calcium-dependent signalling

Genes assigned to this bin (4):
Asa7G06163, Asa8G01428, Asa8G03532, Asa8G04013
